EMBL GEMs Dethiobacter alkaliphilus AHT 1: Glutamate metabolism
Organism: Dethiobacter alkaliphilus AHT 1
5 reactions and 11 genes.
The model file names no subsystems; reactions are grouped by the subsystem or pathway that their identifiers have in BiGG, VMH, KEGG or MetaCyc, so a group may be only a fragment of its pathway.

reaction | equation | compartment | EC | gene rule | PMID
GLNS: Glutamine synthetase | ATP + L-Glutamate + Ammonium → ADP + L-Glutamine + H+ + Phosphate | cytosol | 6.3.1.2 | WP_008514510.1 or WP_008519055.1 | -
GLUSx: Glutamate synthase  NADH2 | 2-Oxoglutarate + L-Glutamine + H+ + NADH → 2 L-Glutamate + NAD+ | cytosol | 1.4.1.14 | WP_008514770.1 and WP_008514771.1 and WP_008514773.1 and WP_008514775.1 and WP_008514778.1 | -
GLUDC: Glutamate Decarboxylase | L-Glutamate + H+ → 4-Aminobutanoate + CO2 | cytosol | 4.1.1.15 | WP_008516629.1 | -
GLUDxi: Glutamate dehydrogenase  NAD | L-Glutamate + H2O + NAD+ → 2-Oxoglutarate + H+ + NADH + Ammonium | cytosol | 1.4.1.4 | WP_008514843.1 | -
GLUSy: Glutamate synthase (NADPH) | 2-Oxoglutarate + L-Glutamine + H+ + NADPH → 2 L-Glutamate + NADP+ | cytosol | 1.4.1.13 | (WP_008514775.1 and WP_008514974.1) or (WP_008514775.1 and WP_008515603.1) | -

Genes: WP_008514510.1, WP_008519055.1, WP_008516629.1, WP_008514843.1, WP_008514770.1, WP_008514771.1, WP_008514773.1, WP_008514775.1, WP_008514778.1, WP_008514974.1, WP_008515603.1